A KEGG organism pathway
Organism: Azospira inquinata (Prokaryotes > Bacteria > Betaproteobacteria > Azospira)
Genes are placed on KEGG's reference pathway by orthology. The organism may not use every step.
Only part of this genome's gene assignments is listed here.

## Interactions and regulation (reference wiring, genes placed by orthology)
- beta-Lactam antibiotics inhibits Azoinq_05575 [mrcA], mrdA, Azoinq_04255 [ftsI] and Azoinq_08645 [tolC]/Azoinq_14055 [oprM].

## Genes
- nagZ (Azoinq_14320): beta-N-acetylhexosaminidase [K01207; EC 3.2.1.52]
- Azoinq_04255: penicillin-binding protein 2 [K03587; EC 3.4.16.4]
- Azoinq_05575: penicillin-binding protein 1A [K05366; EC 2.4.99.28, 3.4.16.4]
- mrdA (Azoinq_06395): penicillin-binding protein 2 [K05515; EC 3.4.16.4]
- Azoinq_08645: TolC family outer membrane protein [K12340]
- Azoinq_14055: efflux transporter outer membrane subunit [K18139]

The pathway described above: beta-Lactam resistance - Azospira inquinata
KEGG pathway aiq01501
Class: Human Diseases > Drug resistance: antimicrobial
